# Pantothenate and CoA biosynthesis - Myxococcus xanthus
KEGG pathway mxa00770
Organism: Myxococcus xanthus (Prokaryotes > Bacteria > Myxococcota > Myxococcus)
Genes are placed on KEGG's reference pathway by orthology. The organism may not use every step.
Class: Metabolism > Metabolism of cofactors and vitamins

## Pantothenate biosynthesis, valine/L-aspartate => pantothenate (module M00119, complete in this genome)
(1) L-Valine <=> 3-Methyl-2-oxobutanoic acid. L-Valine + 2-Oxoglutarate <=> 3-Methyl-2-oxobutanoic acid + L-Glutamate (R01214, EC 2.6.1.42). Catalysed by branched-chain amino acid aminotransferase: ilvE (MXAN_2987).
(2) 3-Methyl-2-oxobutanoic acid => 2-Dehydropantoate. 5,10-Methylenetetrahydrofolate + 3-Methyl-2-oxobutanoic acid + H2O <=> Tetrahydrofolate + 2-Dehydropantoate (R01226, EC 2.1.2.11). Catalysed by 3-methyl-2-oxobutanoate hydroxymethyltransferase: panB (MXAN_2055).
(3) 2-Dehydropantoate <=> (R)-Pantoate. (R)-Pantoate + NADP+ <=> 2-Dehydropantoate + NADPH + H+ (R02472, EC 1.1.1.169). Catalysed by 2-dehydropantoate 2-reductase: panE (MXAN_3121).
(4) New starting compound: L-Aspartate => beta-Alanine. L-Aspartate <=> beta-Alanine + CO2 (R00489, EC 4.1.1.11). Catalysed by aspartate 1-decarboxylase: panD (MXAN_6830).
(5) (R)-Pantoate + beta-Alanine => Pantothenate. ATP + (R)-Pantoate + beta-Alanine <=> AMP + Diphosphate + Pantothenate (R02473, EC 6.3.2.1). Catalysed by pantoate--beta-alanine ligase: panC (MXAN_2056).

## Coenzyme A biosynthesis, pantothenate => CoA (module M00120, complete in this genome)
(1) Pantothenate => D-4'-Phosphopantothenate. ATP + Pantothenate <=> ADP + D-4'-Phosphopantothenate (R03018, EC 2.7.1.33). Catalysed by type I pantothenate kinase: coaA (MXAN_2325); type III pantothenate kinase: MXAN_4151.
(2) D-4'-Phosphopantothenate => (R)-4'-Phosphopantothenoyl-L-cysteine. CTP + D-4'-Phosphopantothenate + L-Cysteine <=> CMP + Diphosphate + (R)-4'-Phosphopantothenoyl-L-cysteine (R04231, EC 6.3.2.5). Catalysed by phosphopantothenoylcysteine decarboxylase / phosphopantothenate---cysteine ligase: coaBC (MXAN_4395).
(3) (R)-4'-Phosphopantothenoyl-L-cysteine => Pantetheine 4'-phosphate. (R)-4'-Phosphopantothenoyl-L-cysteine <=> Pantetheine 4'-phosphate + CO2 (R03269, EC 4.1.1.36). Catalysed by phosphopantothenoylcysteine decarboxylase / phosphopantothenate---cysteine ligase: coaBC.
(4) Pantetheine 4'-phosphate <=> Dephospho-CoA. ATP + Pantetheine 4'-phosphate <=> Diphosphate + Dephospho-CoA (R03035, EC 2.7.7.3). Catalysed by pantetheine-phosphate adenylyltransferase: coaD (MXAN_5358), coaD (MXAN_3385).
(5) Dephospho-CoA => CoA. ATP + Dephospho-CoA <=> ADP + CoA (R00130, EC 2.7.1.24). Catalysed by dephospho-CoA kinase: coaE (MXAN_3021).

## Further reactions
3-Aminopropanal => beta-Alanine. 3-Aminopropanal + NAD+ + H2O <=> beta-Alanine + NADH + H+ (R00904, EC 1.2.1.3). Catalysed by aldehyde dehydrogenase (NAD+): MXAN_0625, MXAN_0626, MXAN_6986.
Pantetheine 4'-phosphate <=> Dephospho-CoA. Dephospho-CoA + H2O <=> Pantetheine 4'-phosphate + AMP (R03036, EC 3.6.1.9). Catalysed by nucleoside triphosphate diphosphatase: MXAN_4741.
CoA + Apo-[acyl-carrier protein] => Acyl-carrier protein + Adenosine 3',5'-bisphosphate. CoA + Apo-[acyl-carrier protein] <=> Adenosine 3',5'-bisphosphate + Acyl-carrier protein (R01625, EC 2.7.8.7, 2.7.8.-). Catalysed by holo-[acyl-carrier protein] synthase: acpS (MXAN_4350); 4'-phosphopantetheinyl transferase: MXAN_3485, MXAN_4192.
Pyruvate => (S)-2-Acetolactate. (S)-2-Acetolactate + CO2 <=> 2 Pyruvate (R00226, EC 2.2.1.6). Catalysed by acetolactate synthase I/II/III large subunit: alsS (MXAN_2843).
Pantetheine => Pantetheine 4'-phosphate. ATP + Pantetheine <=> ADP + Pantetheine 4'-phosphate (R02971, EC 2.7.1.33). Catalysed by type I pantothenate kinase: coaA; type III pantothenate kinase: MXAN_4151.
N-((R)-Pantothenoyl)-L-cysteine => (R)-4'-Phosphopantothenoyl-L-cysteine. ATP + N-((R)-Pantothenoyl)-L-cysteine <=> ADP + (R)-4'-Phosphopantothenoyl-L-cysteine (R04391, EC 2.7.1.33). Catalysed by type I pantothenate kinase: coaA; type III pantothenate kinase: MXAN_4151.

## Modules complete in this genome
Pantothenate biosynthesis, valine/L-aspartate => pantothenate (M00119)
Coenzyme A biosynthesis, pantothenate => CoA (M00120)
